Protein homeostasis > ubiquitin-proteasome system > ubiquitin-fold protein conjugation > RUB/NEDD8 conjugation (neddylation) > RUB ligase E3 activities
Salvia bowleyana, MapMan bin assignment (PLAZA 5.0)

Identifier: 19.2.2.3.4
Parent bin: Protein homeostasis > ubiquitin-proteasome system > ubiquitin-fold protein conjugation > RUB/NEDD8 conjugation (neddylation)
Child terms with annotated genes: Protein homeostasis > ubiquitin-proteasome system > ubiquitin-fold protein conjugation > RUB/NEDD8 conjugation (neddylation) > RUB ligase E3 activities > RUB ligase E3 protein (RBX1) (1)

Protein homeostasis > ubiquitin-proteasome system > ubiquitin-fold protein conjugation > RUB/NEDD8 conjugation (neddylation) > RUB ligase E3 activities > RUB ligase E3 protein (RBX1) (1):
SalBow6G2559
